Organism: Oryza brachyantha
Source: PlantRegMap
Method: promoter motif matches that lie in conserved elements or pass the FunTFBS conservation filter

Targets with a functional binding site (FunTFBS) (11):
EPlOBRG00000000116, OB01G13940, OB02G30230, OB03G21770, OB03G24190, OB03G24200, OB05G31200, OB05G32600, OB07G11180, OB08G15000, OB12G24080

Targets with a motif in a conserved element (116):
EPlOBRG00000001329, OB04G35910, OB03G36460, OB08G24090, OB01G42710, OB09G21520, OB01G40760, OB03G43480, OB02G37270, OB03G15750, OB05G32950, OB08G16300, OB02G10440, OB07G12500, OB04G12620, OB08G24760, OB07G11990, EPlOBRG00000001557, OB06G15930, OB02G38900, OB11G22600, OB01G16680, OB07G15890, EPlOBRG00000001328, EPlOBRG00000001304,
OB01G23320, OB02G17480, OB0079G10030, OB03G37070, OB08G18740, EPlOBRG00000001326, OB06G22960, OB05G25700, OB05G25370, OB03G15740, EPlOBRG00000001727, OB05G12560, OB02G29530, OB08G19240, EPlOBRG00000001325, OB12G24920, OB05G26390, OB01G16210, OB12G18930, OB09G11100, OB01G15670, OB01G44840, OB05G24980, OB02G24020, OB03G21720,
EPlOBRG00000001327, OB09G26010, OB06G36100, OB07G24730, OB08G13400, OB08G14610, OB10G26320, OB01G49580, OB04G29940, OB01G24780, EPlOBRG00000001331, OB01G50050, OB05G33690, OB02G12120, OB09G25660, OB01G50760, OB07G18040, OB03G38690, OB03G22640, EPlOBRG00000001332, OB04G35840, OB12G12980, OB03G35510, OB03G36120, OB12G19760,
OB01G53790, OB05G34320, OB02G45100, OB04G21190, OB01G46570, EPlOBRG00000001451, OB08G17410, OB08G24750, OB04G19180, OB0047G10020, OB04G20580, EPlOBRG00000001330, OB02G44450, OB0037G10170, OB07G22810, OB03G19600, OB02G24030, OB07G16700, OB05G34830, OB09G21460, OB03G22590, OB09G23060, OB02G29510, OB04G27970, OB04G24790,
OB02G10430, OB04G30480, OB03G23250, OB09G17150, OB04G12630, OB09G16810, OB12G25300, OB06G18770, OB09G23360, OB08G28510, OB06G20480, OB02G40490, OB04G15490, OB08G17540, OB03G33910, OB05G33390

Regulon: OB01G15780 targets
